Thiamine metabolism in Proteus vulgaris NCTC13145
Subsystem of AGORA2 Proteus vulgaris NCTC13145, a genome-scale metabolic model of Proteus vulgaris NCTC13145, version 2.01. It holds 8 reactions and 8 genes.
Reactions are grouped by the subsystem they have in other AGORA2 strains.

1. 4-amino-5-hydroxymethyl-2-methylpyrimidine synthetase
   5-amino-1-(5-phospho-D-ribosyl)imidazole + H2O => 4-Amino-5-hydroxymethyl-2-methylpyrimidine + glycolaldehyde + 0.5 O2 + phosphate  (cytoplasm)
   Genes: Proteus_vulgaris_NCTC13145__.RAST.CDS.1380
   MetaNetX MNXR80464

2. hydroxymethylpyrimidine kinase (ATP), EC 2.7.1.49
   4-Amino-5-hydroxymethyl-2-methylpyrimidine + ATP => 4-Amino-2-methyl-5-phosphomethylpyrimidine + ADP + H+  (cytoplasm)
   Genes: Proteus_vulgaris_NCTC13145__.RAST.CDS.3368
   MetaNetX MNXR2985

3. phosphomethylpyrimidine kinase, EC 2.7.4.7
   4-Amino-2-methyl-5-phosphomethylpyrimidine + ATP => 2-Methyl-4-amino-5-hydroxymethylpyrimidine diphosphate + ADP  (cytoplasm)
   Genes: Proteus_vulgaris_NCTC13145__.RAST.CDS.3368
   MetaNetX MNXR69768

4. thiamine-phosphate diphosphorylase, EC 2.5.1.3
   2-Methyl-4-amino-5-hydroxymethylpyrimidine diphosphate + 4-Methyl-5-(2-phosphoethyl)-thiazole + H+ => Diphosphate + Thiamin monophosphate  (cytoplasm)
   Genes: Proteus_vulgaris_NCTC13145__.RAST.CDS.1381
   MetaNetX MNXR55960

5. thiamine-phosphate kinase, EC 2.7.4.16
   ATP + Thiamin monophosphate => ADP + Thiamine diphosphate  (cytoplasm)
   Genes: Proteus_vulgaris_NCTC13145__.RAST.CDS.2531

6. 4-amino-2-methyl-5-phosphomethylpyrimidine synthetase
   5-amino-1-(5-phospho-D-ribosyl)imidazole + H2O + NAD+ => 4-Amino-2-methyl-5-phosphomethylpyrimidine + 2 Formate + 3 H+ + NADH  (cytoplasm)
   MetaNetX MNXR68362

7. thiazole phosphate synthesis
   ATP + L-cysteine + 1-deoxy-D-xylulose 5-phosphate + L-tyrosine => 4-Hydroxy-benzyl alcohol + 4-Methyl-5-(2-phosphoethyl)-thiazole + L-alanine + AMP + CO2 + H2O + H+ + Diphosphate  (cytoplasm)
   Genes: Proteus_vulgaris_NCTC13145__.RAST.CDS.1383 and unknown gene and Proteus_vulgaris_NCTC13145__.RAST.CDS.1382 and Proteus_vulgaris_NCTC13145__.RAST.CDS.1384 and unknown genes
   MetaNetX MNXR69971

8. thiamine kinase, EC 2.7.1.89
   ATP + Thiamin => ADP + H+ + Thiamin monophosphate  (cytoplasm)
   Genes: Proteus_vulgaris_NCTC13145__.RAST.CDS.125

Genes: Proteus_vulgaris_NCTC13145__.RAST.CDS.1380, Proteus_vulgaris_NCTC13145__.RAST.CDS.3368, Proteus_vulgaris_NCTC13145__.RAST.CDS.1383, Proteus_vulgaris_NCTC13145__.RAST.CDS.1382, Proteus_vulgaris_NCTC13145__.RAST.CDS.1384, Proteus_vulgaris_NCTC13145__.RAST.CDS.125, Proteus_vulgaris_NCTC13145__.RAST.CDS.2531, Proteus_vulgaris_NCTC13145__.RAST.CDS.1381